Organism: Calamus simplicifolius
Source: MapMan bin assignment (PLAZA 5.0)

Genes assigned to this bin (1):
- CALSI_Maker00037052

MapMan bin: External stimuli response > carbon dioxide > sensing and signalling > signal transducer kinase (CBC)
Identifier: 26.2.1.4
Parent bin: External stimuli response > carbon dioxide > sensing and signalling
